IMP biosynthesis via de novo pathway in Pseudomonas oryzae

Class: Purine metabolism. Proteins placed by automatic annotation (unreviewed entries).

Sub-pathway: IMP from 5-formamido-1-(5-phospho-D-ribosyl)imidazole-4-carboxamide
Step 1 of 1: IMP cyclohydrolase (EC 3.5.4.10); phosphoribosylaminoimidazolecarboxamide formyltransferase (EC 2.1.2.3). Genes: purH (SAMN05216221_3137, A0A1H1WNU1)
  IMP + H2O = 5-formamido-1-(5-phospho-D-ribosyl)imidazole-4-carboxamide [RHEA:18445]
  (6R)-10-formyltetrahydrofolate + 5-amino-1-(5-phospho-beta-D-ribosyl)imidazole-4-carboxamide = 5-formamido-1-(5-phospho-D-ribosyl)imidazole-4-carboxamide + (6S)-5,6,7,8-tetrahydrofolate [RHEA:22192]

Sub-pathway: N(1)-(5-phospho-D-ribosyl)glycinamide from 5-phospho-alpha-D-ribose 1-diphosphate
Step 1 of 2: amidophosphoribosyltransferase (EC 2.4.2.14). Genes: purF (SAMN05216221_0327, A0A1H1LYG1)
  5-phospho-beta-D-ribosylamine + L-glutamate + diphosphate = 5-phospho-alpha-D-ribose 1-diphosphate + L-glutamine + H2O [RHEA:14905]
Step 2 of 2: phosphoribosylamine--glycine ligase (EC 6.3.4.13). Genes: purD (SAMN05216221_3138, A0A1H1WNV2)
  5-phospho-beta-D-ribosylamine + glycine + ATP = N(1)-(5-phospho-beta-D-ribosyl)glycinamide + ADP + phosphate + H(+) [RHEA:17453]

Sub-pathway: N(2)-formyl-N(1)-(5-phospho-D-ribosyl)glycinamide from N(1)-(5-phospho-D-ribosyl)glycinamide (10-formyl THF route)
Step 1 of 1: phosphoribosylglycinamide formyltransferase 1 (EC 2.1.2.2). Genes: purN (SAMN05216221_2572, A0A1H1UVF3)
  N(1)-(5-phospho-beta-D-ribosyl)glycinamide + (6R)-10-formyltetrahydrofolate = N(2)-formyl-N(1)-(5-phospho-beta-D-ribosyl)glycinamide + (6S)-5,6,7,8-tetrahydrofolate + H(+) [RHEA:15053]

Sub-pathway: N(2)-formyl-N(1)-(5-phospho-D-ribosyl)glycinamide from N(1)-(5-phospho-D-ribosyl)glycinamide (formate route)
Step 1 of 1: phosphoribosylglycinamide formyltransferase 2 (EC 6.3.1.21). Genes: purT (SAMN05216221_2681, A0A1H1V7V9)
  N(1)-(5-phospho-beta-D-ribosyl)glycinamide + formate + ATP = N(2)-formyl-N(1)-(5-phospho-beta-D-ribosyl)glycinamide + ADP + phosphate + H(+) [RHEA:24829]

Sub-pathway: 5-amino-1-(5-phospho-D-ribosyl)imidazole from N(2)-formyl-N(1)-(5-phospho-D-ribosyl)glycinamide
Step 1 of 2: phosphoribosylformylglycinamidine synthase (EC 6.3.5.3). Genes: purL (SAMN05216221_2687, A0A1H1V7S5)
  N(2)-formyl-N(1)-(5-phospho-beta-D-ribosyl)glycinamide + L-glutamine + ATP + H2O = 2-formamido-N(1)-(5-O-phospho-beta-D-ribosyl)acetamidine + L-glutamate + ADP + phosphate + H(+) [RHEA:17129]
Step 2 of 2: phosphoribosylformylglycinamidine cyclo-ligase (EC 6.3.3.1). Genes: purM (SAMN05216221_2571, A0A1H1UVY5)
  2-formamido-N(1)-(5-O-phospho-beta-D-ribosyl)acetamidine + ATP = 5-amino-1-(5-phospho-beta-D-ribosyl)imidazole + ADP + phosphate + H(+) [RHEA:23032]

Sub-pathway: 5-amino-1-(5-phospho-D-ribosyl)imidazole-4-carboxylate from 5-amino-1-(5-phospho-D-ribosyl)imidazole (N5-CAIR route)
Step 1 of 2: 5-(carboxyamino)imidazole ribonucleotide synthase (EC 6.3.4.18). Genes: purK (SAMN05216221_3645, A0A1H1Y3D3)
  5-amino-1-(5-phospho-beta-D-ribosyl)imidazole + hydrogencarbonate + ATP = 5-carboxyamino-1-(5-phospho-D-ribosyl)imidazole + ADP + phosphate + 2 H(+) [RHEA:19317]
Step 2 of 2: 5-(carboxyamino)imidazole ribonucleotide mutase (EC 5.4.99.18). Genes: purE (SAMN05216221_3644, A0A1H1Y3A7)
  5-carboxyamino-1-(5-phospho-D-ribosyl)imidazole + H(+) = 5-amino-1-(5-phospho-D-ribosyl)imidazole-4-carboxylate [RHEA:13193]

Sub-pathway: 5-amino-1-(5-phospho-D-ribosyl)imidazole-4-carboxamide from 5-amino-1-(5-phospho-D-ribosyl)imidazole-4-carboxylate
Step 1 of 2: phosphoribosylaminoimidazolesuccinocarboxamide synthase (EC 6.3.2.6). Genes: purC (SAMN05216221_2511, A0A1H1UNR3)
  5-amino-1-(5-phospho-D-ribosyl)imidazole-4-carboxylate + L-aspartate + ATP = (2S)-2-[5-amino-1-(5-phospho-beta-D-ribosyl)imidazole-4-carboxamido]succinate + ADP + phosphate + 2 H(+) [RHEA:22628]
Step 2 of 2: adenylosuccinate lyase (EC 4.3.2.2). Genes: SAMN05216221_0569 (A0A1H1MPD1)
  (2S)-2-[5-amino-1-(5-phospho-beta-D-ribosyl)imidazole-4-carboxamido]succinate = 5-amino-1-(5-phospho-beta-D-ribosyl)imidazole-4-carboxamide + fumarate [RHEA:23920]
  N(6)-(1,2-dicarboxyethyl)-AMP = fumarate + AMP [RHEA:16853]

Sub-pathway: formate from 10-formyl-5,6,7,8-tetrahydrofolate
Step 1 of 1: formyltetrahydrofolate deformylase (EC 3.5.1.10). Genes: purU (SAMN05216221_0213, A0A1H1LLF7), purU (SAMN05216221_0237, A0A1H1LNQ0), purU (SAMN05216221_4190, A0A1H1ZCN9)
  (6R)-10-formyltetrahydrofolate + H2O = (6S)-5,6,7,8-tetrahydrofolate + formate + H(+) [RHEA:19833]
